Viral life cycle - HIV-1 - Sediminibacterium planctonicum
KEGG pathway sedt03250
Organism: Sediminibacterium planctonicum (Prokaryotes > Bacteria > Bacteroidota > Sediminibacterium)
Genes are placed on KEGG's reference pathway by orthology. The organism may not use every step.
Class: Genetic Information Processing > Information processing in viruses

## Genes
- TEGAF0_20490: peptidyl-prolyl cis-trans isomerase [K03767; EC 5.2.1.8]
